One subsystem of EMBL GEMs Coprothermobacter proteolyticus DSM 5265, a genome-scale metabolic model of Coprothermobacter proteolyticus DSM 5265: 70 reactions and 47 genes.
The model file names no subsystems; reactions are grouped by the subsystem or pathway that their identifiers have in BiGG, VMH, KEGG or MetaCyc, so a group may be only a fragment of its pathway.

reaction | equation | compartment | EC | gene rule | PMID
4-Hydroxy-L-threonine kinase | 4-Hydroxy-L-threonine + ATP → ADP + H+ + O-Phospho-4-hydroxy-L-threonine | cytosol | 2.7.1 | - | -
O-Phospho-4-hydroxy-L-threonine:2-oxoglutarate aminotransferase | L-Glutamate + 2-Oxo-3-hydroxy-4-phosphobutanoate ⇌ 2-Oxoglutarate + O-Phospho-4-hydroxy-L-threonine | cytosol | 2.6.1.52 | - | -
Pyridoxine 5'-phosphate synthase | 1-deoxy-D-xylulose 5-phosphate + NAD+ + O-Phospho-4-hydroxy-L-threonine → CO2 + H+ + 2 H2O + NADH + Pyridoxine 5'-phosphate + Phosphate | cytosol | - | WP_012544129.1 | -
Pyridoxine 5'-phosphate oxidase (anaerboic | NAD+ + Pyridoxine 5'-phosphate → H+ + NADH + Pyridoxal 5'-phosphate | cytosol | - | - | -
Pyridoxal 5-phosphate phosphatase | H2O + Pyridoxal 5'-phosphate → Phosphate + Pyridoxal | cytosol | 3.1.3.74 | WP_012544044.1 or WP_012544656.1 | -
Pyridoxal kinase | ATP + Pyridoxal → ADP + H+ + Pyridoxal 5'-phosphate | cytosol | 2.7.1.35 | - | -
Acyl-carrier protein synthase | Apoprotein + CoA → Acyl carrier protein + H+ + Adenosine 3',5'-bisphosphate | cytosol | 2.7.8.7 | WP_012543986.1 | -
Aspartate 1-decarboxylase | L-Aspartate + H+ → Beta-Alanine + CO2 | cytosol | 4.1.1.15 | WP_012544392.1 | -
Pantothenate synthase | Beta-Alanine + ATP + (R)-Pantoate → AMP + H+ + (R)-Pantothenate + Diphosphate | cytosol | 6.3.2.1 | WP_012544839.1 | -
Pantothenate kinase | ATP + (R)-Pantothenate → D-4'-Phosphopantothenate + ADP + H+ | cytosol | 2.7.1.33 | WP_012544208.1 or WP_012544528.1 | -
Phosphopantothenate-cysteine ligase | D-4'-Phosphopantothenate + CTP + L-Cysteine → N-((R)-4-Phosphopantothenoyl)-L-cysteine + CMP + H+ + Diphosphate | cytosol | 6.3.2.5 | WP_012544011.1 | -
Phosphopantothenoylcysteine decarboxylase | N-((R)-4-Phosphopantothenoyl)-L-cysteine + H+ → CO2 + Pantetheine 4'-phosphate | cytosol | 4.1.1.36 | WP_012544011.1 | -
Pantetheine-phosphate adenylyltransferase | ATP + H+ + Pantetheine 4'-phosphate → Dephospho-CoA + Diphosphate | cytosol | 2.7.7.3 | WP_012543545.1 | -
Dephospho-CoA kinase | ATP + Dephospho-CoA → ADP + CoA + H+ | cytosol | 2.7.1.24 | WP_012543967.1 | -
Biotin synthase (ala-L producing) | L-Cysteine + Dethiobiotin → L-Alanine + Biotin + 2 H+ | cytosol | - | - | -
Biotin synthase | Dethiobiotin + 2 Sulfur ⇌ Biotin + Hydrogen sulfide | cytosol | 2.8.1.6 | WP_012544659.1 | -
Cyclic pyranopterin monophosphate synthase | GTP + H2O → Cyclic pyranopterin monophosphate + Diphosphate | cytosol | 4.1.99.18 | - | -
Molybdopterin synthase | Cyclic pyranopterin monophosphate + Cu2+ + 2 MoaD Protein with thiocarboxylate → 5 H+ + 2 MoaD Protein with carboxylate + Molybdopterin | cytosol | - | - | -
Molybdopterin synthase sulfurylase | ATP + H+ + MoaD Protein with carboxylate → MoaD Protein with bound AMP + Diphosphate | cytosol | - | WP_012543479.1 | -
MoaD sulfuration (nadh, assumed) | IscS with bound sulfur + MoaD Protein with bound AMP + NADH → AMP + IscS sulfur acceptor protein + MoaD Protein with thiocarboxylate + NAD+ | cytosol | - | - | -
ISC Cysteine desulfuration | L-Cysteine + IscS sulfur acceptor protein → L-Alanine + IscS with bound sulfur | cytosol | - | WP_012543830.1 | -
Molybdopterin adenylyltransferase | ATP + H+ + Molybdopterin → Adenylated molybdopterin + Diphosphate | cytosol | 2.7.7.75 | WP_083760218.1 | -
Bis-molybdenum cofactor synthase | Molybdenum cofactor + Adenylated molybdopterin → AMP + Bis-molybdenum cofactor + Cu2+ | cytosol | - | WP_012543960.1 or WP_012544365.1 | -
Bis-molybdopterin guanine dinucleotide synthase (single GDP) | Bis-molybdenum cofactor + GTP + H+ → Bis-molybdopterin mono-guanine dinucleotide + Diphosphate | cytosol | - | WP_083760213.1 | -
Bis-molybdopterin guanine dinucleotide synthase | Bis-molybdopterin mono-guanine dinucleotide + GTP + H+ → Bis-molybdopterin guanine dinucleotide + Diphosphate | cytosol | - | WP_083760213.1 | -
Molybdenum cofactor synthase | 2 H+ + Molybdate + Adenylated molybdopterin → AMP + Cu2+ + H2O + Molybdenum cofactor | cytosol | - | WP_012543960.1 or WP_012544365.1 | -
Dihydrofolate synthase | ATP + Dihydropteroate + L-Glutamate → ADP + 7,8-Dihydrofolate + H+ + Phosphate | cytosol | 6.3.2.17 | WP_012544211.1 | -
Dihydrofolate reductase | 7,8-Dihydrofolate + H+ + NADPH ⇌ NADP+ + 5,6,7,8-Tetrahydrofolate | cytosol | 1.5.1.3 | - | -
1-deoxy-D-xylulose 5-phosphate synthase | Glyceraldehyde 3-phosphate + H+ + Pyruvate → CO2 + 1-deoxy-D-xylulose 5-phosphate | cytosol | 2.2.1.7 | WP_012544716.1 | -
1-deoxy-D-xylulose reductoisomerase | 1-deoxy-D-xylulose 5-phosphate + H+ + NADPH → 2-C-methyl-D-erythritol 4-phosphate + NADP+ | cytosol | 1.1.1.267 | WP_012544281.1 | -
2-C-methyl-D-erythritol 4-phosphate cytidylyltransferase | 2-C-methyl-D-erythritol 4-phosphate + CTP + H+ → 4-(cytidine 5'-diphospho)-2-C-methyl-D-erythritol + Diphosphate | cytosol | 2.7.7.60 | WP_012543892.1 | -
4-(cytidine 5'-diphospho)-2-C-methyl-D-erythritol kinase | 4-(cytidine 5'-diphospho)-2-C-methyl-D-erythritol + ATP → 2-phospho-4-(cytidine 5'-diphospho)-2-C-methyl-D-erythritol + ADP + H+ | cytosol | 2.7.1.148 | - | -
2-C-methyl-D-erythritol 2,4-cyclodiphosphate synthase | 2-phospho-4-(cytidine 5'-diphospho)-2-C-methyl-D-erythritol → 2-C-methyl-D-erythritol 2,4-cyclodiphosphate + CMP | cytosol | 4.6.1.12 | WP_012543892.1 | -
2C-methyl-D-erythritol 2,4 cyclodiphosphate dehydratase | 2-C-methyl-D-erythritol 2,4-cyclodiphosphate + NADH → 1-hydroxy-2-methyl-2-(E)-butenyl 4-diphosphate + H2O + NAD+ | cytosol | - | WP_012544587.1 | -
1-hydroxy-2-methyl-2-(E)-butenyl 4-diphosphate reductase (dmpp) | H+ + 1-hydroxy-2-methyl-2-(E)-butenyl 4-diphosphate + NADH → Dimethylallyl diphosphate + H2O + NAD+ | cytosol | 1.17.1.2 | WP_012544492.1 or WP_012544689.1 | -
Dimethylallyltranstransferase | Dimethylallyl diphosphate + Isopentenyl diphosphate → Geranyl diphosphate + Diphosphate | cytosol | 2.5.1.1 | - | -
Geranyltranstransferase | Geranyl diphosphate + Isopentenyl diphosphate → Farnesyl diphosphate + Diphosphate | cytosol | 2.5.1.10 | - | -
Octaprenyl pyrophosphate synthase | Farnesyl diphosphate + 5 Isopentenyl diphosphate → All-trans-Octaprenyl diphosphate + 5 Diphosphate | cytosol | 2.5.1.90 | - | -
1,4-dihydroxy-2-naphthoate octaprenyltransferase | 1,4-Dihydroxy-2-naphthoate + H+ + All-trans-Octaprenyl diphosphate → 2-Demethylmenaquinol 8 + CO2 + Diphosphate | cytosol | 2.5.1.74 | - | -
S-adenosylmethione:2-demthylmenaquinole methyltransferase (menaquinone 8) | 2-Demethylmenaquinol 8 + S-Adenosyl-L-methionine → S-Adenosyl-L-homocysteine + H+ + Menaquinol 8 | cytosol | 2.1.1.163 | WP_012543476.1 or WP_041735882.1 | -
Undecaprenyl diphosphate synthase | Farnesyl diphosphate + 8 Isopentenyl diphosphate → 8 Diphosphate + Undecaprenyl diphosphate | cytosol | 2.5.1, 2.5.1.31, 2.5.1. | WP_012543430.1 | -
1-hydroxy-2-methyl-2-(E)-butenyl 4-diphosphate reductase (ipdp) | H+ + 1-hydroxy-2-methyl-2-(E)-butenyl 4-diphosphate + NADH → H2O + Isopentenyl diphosphate + NAD+ | cytosol | 1.17.1.2 | WP_012544492.1 or WP_012544689.1 | -
Thiazole phosphate synthesis | ATP + L-Cysteine + 1-deoxy-D-xylulose 5-phosphate + L-Tyrosine → 4-Methyl-5-(2-phosphoethyl)-thiazole + L-Alanine + AMP + CO2 + H+ + H2O + Diphosphate + 4-Hydroxy-benzyl alcohol | cytosol | - | WP_012544765.1 | -
Thiamine-phosphate diphosphorylase | 2-Methyl-4-amino-5-hydroxymethylpyrimidine diphosphate + 4-Methyl-5-(2-phosphoethyl)-thiazole + H+ → Diphosphate + Thiamin monophosphate | cytosol | 2.5.1.3 | WP_012544086.1 or WP_012544408.1 | -
Thiamine-phosphate kinase | ATP + Thiamin monophosphate → ADP + Thiamine diphosphate | cytosol | 2.7.4.16 | - | -
Acidphosphatase | 2 H2O + Thiamine diphosphate → H+ + 2 Phosphate + Thiamin | cytosol | 3.1.3.2 | - | -
Erythrose 4-phosphate dehydrogenase | D-Erythrose 4-phosphate + H2O + NAD+ ⇌ 4-Phospho-D-erythronate + 2 H+ + NADH | cytosol | 1.2.1.72 | - | -
Erythronate 4-phosphate (4per) dehydrogenase | 4-Phospho-D-erythronate + NAD+ ⇌ H+ + NADH + 2-Oxo-3-hydroxy-4-phosphobutanoate | cytosol | 1.1.1.290 | - | -
GDP diphosphokinase | ATP + GDP → AMP + H+ + Guanosine 3',5'-bis(diphosphate) | cytosol | 2.7.6.5 | WP_083760223.1 | -
Guanosine-3',5'-bis(diphosphate) 3'-diphosphatase | H2O + Guanosine 3',5'-bis(diphosphate) → GDP + Diphosphate | cytosol | 3.1.7.2 | WP_012543471.1 | -
GTP cyclohydrolase I | GTP + H2O → 2-Amino-4-hydroxy-6-(erythro-1,2,3-trihydroxypropyl)dihydropteridine triphosphate + Formate + H+ | cytosol | 3.5.4.16 | WP_012544827.1 | -
Dihydroneopterin triphosphate pyrophosphatase | 2-Amino-4-hydroxy-6-(erythro-1,2,3-trihydroxypropyl)dihydropteridine triphosphate + H2O → Dihydroneopterin monophosphate + H+ + Diphosphate | cytosol | 3.6.1.67 | WP_012543978.1 or WP_012544877.1 | -
Dihydroneopterin monophosphate dephosphorylase | Dihydroneopterin monophosphate + H2O → Dihydroneopterin + Phosphate | cytosol | 3.6.1.- | WP_012543978.1 or WP_012544877.1 | -
GTP diphosphokinase | ATP + GTP → AMP + Guanosine 3'-diphosphate 5'-triphosphate + H+ | cytosol | 2.7.6.5 | WP_083760223.1 | -
Guanosine 3'-diphosphate 5'-triphosphate 3'-diphosphatase | Guanosine 3'-diphosphate 5'-triphosphate + H2O → GTP + Diphosphate | cytosol | 3.1.7.2 | WP_012543471.1 | -
Hydroxyethylthiazole kinase | 4-Methyl-5-(2-hydroxyethyl)-thiazole + ATP → 4-Methyl-5-(2-phosphoethyl)-thiazole + ADP + H+ | cytosol | 2.7.1.50 | WP_012543460.1 | -
Hydroxymethylpyrimidine kinase (ATP) | 4-Amino-5-hydroxymethyl-2-methylpyrimidine + ATP → 4-Amino-2-methyl-5-phosphomethylpyrimidine + ADP + H+ | cytosol | 2.7.1.49 | WP_012544408.1 | -
Phosphomethylpyrimidine kinase | 4-Amino-2-methyl-5-phosphomethylpyrimidine + ATP → 2-Methyl-4-amino-5-hydroxymethylpyrimidine diphosphate + ADP | cytosol | 2.7.4.7 | WP_012544408.1 | -
2-Methyl-4-amino-5-hydroxymethylpyrimidine diphosphatase | 2-Methyl-4-amino-5-hydroxymethylpyrimidine diphosphate + H2O → 4-Amino-2-methyl-5-phosphomethylpyrimidine + H+ + Phosphate | cytosol | - | WP_012544044.1 or WP_012544656.1 | -
3-methyl-2-oxobutanoate hydroxymethyltransferase | 3-Methyl-2-oxobutanoate + H2O + 5,10-Methylenetetrahydrofolate → 2-Dehydropantoate + 5,6,7,8-Tetrahydrofolate | cytosol | 2.1.2.11 | WP_012544332.1 | -
2-dehydropantoate 2-reductase | 2-Dehydropantoate + H+ + NADPH → NADP+ + (R)-Pantoate | cytosol | 1.1.1.169 | - | -
NAD diphosphatase | H2O + NAD+ → AMP + 2 H+ + NMN | cytosol | 3.6.1.9 | WP_012544108.1 | -
Nicotinamide-nucleotide adenylyltransferase | ATP + H+ + NMN → NAD+ + Diphosphate | cytosol | 2.7.7.18 | WP_012543839.1 | -
NAD kinase | ATP + NAD+ → ADP + H+ + NADP+ | cytosol | 2.7.1.23 | WP_012544443.1 | -
NAD synthase (nh3) | ATP + Deamino-NAD+ + Ammonium → AMP + H+ + NAD+ + Diphosphate | cytosol | 6.3.1.5 | WP_012543584.1 or WP_012544665.1 | -
Nicotinamidase | H2O + Nicotinamide → Nicotinate + Ammonium | cytosol | 3.5.1.19 | WP_012544363.1 | -
Naphthoate synthase | O-Succinylbenzoyl-CoA → CoA + 1,4-Dihydroxy-2-naphthoate | cytosol | 4.1.3.36 | - | -
Riboflavin kinase | ATP + Riboflavin → ADP + FMN + H+ | cytosol | 2.7.1.26 | WP_012544019.1 or WP_012544707.1 | -
FMN adenylyltransferase | ATP + FMN + H+ → FAD + Diphosphate | cytosol | 2.7.7.2 | WP_012544707.1 | -
FMN reductase | FMN + H+ + NADH → Reduced FMN + NAD+ | cytosol | 1.5.1.42 | WP_012543846.1 | -

Subsystem: Cofactor and Prosthetic Group Biosynthesis